Organism: Fusarium tricinctum. Proteins placed by automatic annotation (unreviewed entries).

Other members. Genes: BKA59DRAFT_138118 (A0A8K0S1C4)

Pathway: ergosterol biosynthesis (steroid metabolism) in Fusarium tricinctum.
